One subsystem of EMBL GEMs Arthrobacter woluwensis DSM 10495, a genome-scale metabolic model of Arthrobacter woluwensis DSM 10495: 3 reactions and 5 genes.
The model file names no subsystems; reactions are grouped by the subsystem or pathway that their identifiers have in BiGG, VMH, KEGG or MetaCyc, so a group may be only a fragment of its pathway.

reaction | equation | compartment | EC | gene rule | PMID
Fatty acid  CoA ligase  hexadecanoate | ATP + CoA + Hexadecanoate (n-C16:0) => AMP + Palmitoyl-CoA (n-C16:0CoA) + Diphosphate | cytosol | 6.2.1.3 | WP_066211733.1 or WP_066212073.1 or WP_066214675.1 or WP_066214703.1 or WP_066215529.1 | -
Fatty acid  CoA ligase  hexadecenoate | ATP + CoA + Hexadecenoate (n-C16:1) => AMP + Hexadecenoyl-CoA (n-C16:1CoA) + Diphosphate | cytosol | - | WP_066211733.1 or WP_066212073.1 or WP_066214703.1 | -
Fatty acid  CoA ligase  octadecenoate | ATP + CoA + Octadecenoate (n-C18:1) => AMP + Octadecenoyl-CoA (n-C18:1CoA) + Diphosphate | cytosol | - | WP_066211733.1 or WP_066212073.1 or WP_066214703.1 | -

Subsystem: Fatty acid activation